Glycerophospholipid metabolism in Rhodoferax koreensis

Class: Membrane lipid metabolism. Proteins placed by automatic annotation (unreviewed entries).

Member: glycerol-3-phosphate dehydrogenase [NAD(P)(+)] (EC 1.1.1.94); glycerol-3-phosphate dehydrogenase (NAD(+)) (EC 1.1.1.8). Genes: gpsA (RD110_08360, A0A1P8JU44)
  sn-glycerol 3-phosphate + NAD(+) = dihydroxyacetone phosphate + NADH + H(+) [RHEA:11092]
  sn-glycerol 3-phosphate + NADP(+) = dihydroxyacetone phosphate + NADPH + H(+) [RHEA:11096]
